Dimethylallyl diphosphate biosynthesis in Kingella denitrificans ATCC 33394

Class: Isoprenoid biosynthesis. Proteins placed by automatic annotation (unreviewed entries).

Sub-pathway: dimethylallyl diphosphate from (2E)-4-hydroxy-3-methylbutenyl diphosphate
Step 1 of 1: 4-hydroxy-3-methylbut-2-enyl diphosphate reductase (EC 1.17.7.4). Genes: ispH (HMPREF9098_1444, F0F010)
  dimethylallyl diphosphate + 2 oxidized [2Fe-2S]-[ferredoxin] + H2O = (2E)-4-hydroxy-3-methylbut-2-enyl diphosphate + 2 reduced [2Fe-2S]-[ferredoxin] + 2 H(+) [RHEA:24825]
  isopentenyl diphosphate + 2 oxidized [2Fe-2S]-[ferredoxin] + H2O = (2E)-4-hydroxy-3-methylbut-2-enyl diphosphate + 2 reduced [2Fe-2S]-[ferredoxin] + 2 H(+) [RHEA:24488]
